# Bacterial chemotaxis - Arcanobacterium canis
KEGG pathway acas02030
Organism: Arcanobacterium canis (Prokaryotes > Bacteria > Actinomycetota > Arcanobacterium)
The steps and any description are KEGG's general ones. This genome's genes are matched to them by orthology.
Class: Cellular Processes > Cell motility

Interactions and regulation (reference wiring, genes placed by orthology)
- Maltose activates P7079_06070 [malE].
- D-Ribose activates P7079_00600 [rbsB].
- D-Galactose activates P7079_03360 [mglB].

Genes
- P7079_06070: maltose ABC transporter substrate-binding protein [K10108]
- P7079_00600: ABC transporter substrate-binding protein [K10439]
- P7079_03360: substrate-binding domain-containing protein [K10540]
